Riboflavin/FAD biosynthesis in Methanobrevibacter ruminantium M1

Genome GCF_000024185.1 (Euryarchaeota); 8 of 12 orthologous groups present.

- gch3, Archaeal GTP cyclohydrolase III (COG2429; EC 3.5.4.29): MRU_RS09235 (WP_012956643.1, 253 aa)
- ArfB, 2-amino-5-formylamino-6-ribosylaminopyrimidin-4-one 5'-monophosphate deformylase (COG1402; EC 3.5.1.102): MRU_RS06415 (WP_012956082.1, 234 aa)
- RibD2, 5-amino-6-(5-phosphoribosylamino)uracil reductase (COG1985; EC 1.1.1.193): MRU_RS05070 (WP_012955808.1, 226 aa)
- RibB, 3,4-dihydroxy-2-butanone 4-phosphate synthase (COG0108; EC 4.1.99.12): MRU_RS00460 (WP_012954897.1, 213 aa)
- RibE, 6,7-dimethyl-8-ribityllumazine synthase (COG0054; EC 2.5.1.78): MRU_RS00500 (WP_012954906.1, 143 aa)
- RibCA, Archaeal riboflavin synthase (COG1731; EC 2.5.1.9): MRU_RS06080 (WP_012956014.1, 152 aa)
- RifK, Archaeal riboflavin kinase (COG1339; EC 2.7.1.161): MRU_RS10925 (WP_048812541.1, 126 aa)
- RibL, FAD synthase (COG0615; EC 2.7.7.2): MRU_RS08595 (WP_012956516.1, 150 aa)
Not found in this genome: ribA (COG0807), RibD1 (COG0117), RibC (COG0307), RibF1 (COG0196)
